A KEGG organism pathway
Organism: Streptomyces deccanensis (Prokaryotes > Bacteria > Actinomycetota > Streptomyces)
Derived from the reference map by orthology, which does not show that the pathway is active here.

[Reactions]
- Pretetramid => 6-Methylpretetramide. S-Adenosyl-L-methionine + Pretetramid <=> S-Adenosyl-L-homocysteine + 6-Methylpretetramide (R09189, EC 2.1.1.-). Catalysed by C-methyltransferase: L3078_24315.
- Octaketide bicyclic intermediate => (S)-Chiral alcohol. Octaketide bicyclic intermediate + NADPH + H+ <=> (S)-Chiral alcohol + NADP+ (R09306, EC 1.1.1.-). Catalysed by ketoreductase RED1: L3078_44050.
- (S)-Chiral alcohol <=> (S)-Hemiketal (R09307). Catalysed by ketoreductase RED1: L3078_44050.
- (S)-Hemiketal => (S)-DNPA. (S)-Hemiketal <=> (S)-DNPA + H2O (R09308, EC 4.2.1.-). Catalysed by ketoreductase RED1: L3078_44050.
- FMN => Reduced FMN. Reduced FMN + NAD+ <=> FMN + NADH + H+ (R05705, EC 1.5.1.-). Catalysed by flavin reductase ActVB: L3078_43805.
- Tetrangomycin <=> Rabelomycin (R06656). Catalysed by bifunctional oxygenase/reductase: L3078_20600.
- Rabelomycin <=> 11-Deoxylandomycinone (R09346). Catalysed by bifunctional oxygenase/reductase: L3078_20600.
- 7,9,12-Octaketide intermediate 3 => Octaketide bicyclic intermediate. 7,9,12-Octaketide intermediate 3 <=> Octaketide bicyclic intermediate + H2O (R09305, EC 4.-.-.-). Catalysed by cyclase: L3078_09675.
- 7,9,12-Decaketide intermediate 3 <=> UWM6 (R09340). Catalysed by cyclase: L3078_20570.
- UWM6 <=> Rabelomycin (R09341). Catalysed by bifunctional hydroxylase/dehydrase: L3078_20615.
- 2,3-Dehydro-UWM6 <=> Dehydrorabelomycin (R09343). Catalysed by bifunctional hydroxylase/dehydrase: L3078_20615.

This pathway is Biosynthesis of type II polyketide products - Streptomyces deccanensis.
KEGG pathway sdec01057
Class: Metabolism > Metabolism of terpenoids and polyketides
